Organism: Streptomyces murinus. Proteins placed by automatic annotation (unreviewed entries).

Other members. Genes: HDA42_006517 (A0A7W3NVA1)

Pathway: phytoene biosynthesis (carotenoid biosynthesis) in Streptomyces murinus.
